# RNA processing > ribonuclease activities > RNA-dependent RNase P complex

Organism: Glycine max
Source: MapMan bin assignment (PLAZA 5.0)

RNA processing > ribonuclease activities > RNA-dependent RNase P complex > component POP1 (9):
- Glyma.04G000100
- Glyma.09G000100
- Glyma.09G286500
- Glyma.16G000100
- Glyma.17G000200
- LOC100787335 (uncharacterized LOC100787335)
- LOC100788705 (uncharacterized LOC100788705)
- LOC100794981 (uncharacterized protein C05D11.9)
- LOC100798058 (uncharacterized LOC100798058)

RNA processing > ribonuclease activities > RNA-dependent RNase P complex > component RPP30/POP2 (1):
LOC100776746

RNA processing > ribonuclease activities > RNA-dependent RNase P complex > component RPP38/POP3 (2):
Glyma.04G053700, LOC100805011

RNA processing > ribonuclease activities > RNA-dependent RNase P complex > component RPP29/POP4 (2):
LOC100795942 LOC100802747

RNA processing > ribonuclease activities > RNA-dependent RNase P complex > component RPP14/POP5 (2):
- LOC100779855 (probable ribonuclease P/MRP protein subunit POP5)
- LOC100527772 (uncharacterized LOC100527772)

RNA processing > ribonuclease activities > RNA-dependent RNase P complex > component RPP25/POP6 or RPP20/POP7 (6):
Glyma.08G356000, LOC100499751, LOC100792158, LOC100802967, LOC100804648, LOC100818986

RNA processing > ribonuclease activities > RNA-dependent RNase P complex > component RPP21 (2):
- LOC100775737 (RNase P Rpr2/Rpp21 subunit domain-containing protein)
- LOC100804901 (uncharacterized LOC100804901)

Identifier: 16.6.3
Parent bin: RNA processing > ribonuclease activities
Child terms with annotated genes: RNA processing > ribonuclease activities > RNA-dependent RNase P complex > component POP1 (9); RNA processing > ribonuclease activities > RNA-dependent RNase P complex > component RPP30/POP2 (1); RNA processing > ribonuclease activities > RNA-dependent RNase P complex > component RPP38/POP3 (2); RNA processing > ribonuclease activities > RNA-dependent RNase P complex > component RPP29/POP4 (2); RNA processing > ribonuclease activities > RNA-dependent RNase P complex > component RPP14/POP5 (2); RNA processing > ribonuclease activities > RNA-dependent RNase P complex > component RPP25/POP6 or RPP20/POP7 (6); RNA processing > ribonuclease activities > RNA-dependent RNase P complex > component RPP21 (2)
